Pathway: Peroxisome - Flammeovirga pectinis
KEGG pathway fll04146
Organism: Flammeovirga pectinis (Prokaryotes > Bacteria > Bacteroidota > Flammeovirga)
The steps and any description are KEGG's general ones. This genome's genes are matched to them by orthology.
Only part of this genome's gene assignments is listed here.
Class: Cellular Processes > Transport and catabolism

[Genes]
* EI427_03450: FAD-binding oxidoreductase [K00803; EC 2.5.1.26]
* EI427_04340: hypothetical protein [K01897; EC 6.2.1.3]
* EI427_25110: long-chain fatty acid--CoA ligase [K01897; EC 6.2.1.3]
